Inositol phosphate metabolism - Winmispira thermophila DSM 6192
KEGG pathway sta00562
Organism: Winmispira thermophila DSM 6192 (Prokaryotes > Bacteria > Spirochaetota > Winmispira)
The steps and any description are KEGG's general ones. This genome's genes are matched to them by orthology.
Class: Metabolism > Carbohydrate metabolism

Reactions:
- 1D-myo-Inositol 3-phosphate => myo-Inositol. 1D-myo-Inositol 3-phosphate + H2O <=> myo-Inositol + Orthophosphate (R01187, EC 3.1.3.25). Catalysed by myo-inositol-1(or 4)-monophosphatase: STHERM_c06560.
- Inositol 1-phosphate => myo-Inositol. Inositol 1-phosphate + H2O <=> myo-Inositol + Orthophosphate (R01185, EC 3.1.3.25). Catalysed by myo-inositol-1(or 4)-monophosphatase: STHERM_c06560.
- Glycerone phosphate => D-Glyceraldehyde 3-phosphate. D-Glyceraldehyde 3-phosphate <=> Glycerone phosphate (R01015, EC 5.3.1.1). Catalysed by triosephosphate isomerase (TIM): STHERM_c09810.
- myo-Inositol 4-phosphate => myo-Inositol. myo-Inositol 4-phosphate + H2O <=> myo-Inositol + Orthophosphate (R01186, EC 3.1.3.25). Catalysed by myo-inositol-1(or 4)-monophosphatase: STHERM_c06560.
